One subsystem of EMBL GEMs Rickettsia canadensis str McKiel, a genome-scale metabolic model of Rickettsia canadensis str McKiel: 74 reactions and 8 genes.
The model file names no subsystems; reactions are grouped by the subsystem or pathway that their identifiers have in BiGG, VMH, KEGG or MetaCyc, so a group may be only a fragment of its pathway.

1. 1,2 diacylglycerol transport via flipping (periplasm to cytoplasm, n-C12:0)
   1,2-Diacyl-sn-glycerol (didodecanoyl, n-C12:0) [periplasm] → 1,2-Diacyl-sn-glycerol (didodecanoyl, n-C12:0) [cytosol]

2. 1,2 diacylglycerol transport via flipping (periplasm to cytoplasm, n-C14:0)
   1,2-Diacyl-sn-glycerol (ditetradecanoyl, n-C14:0) [periplasm] → 1,2-Diacyl-sn-glycerol (ditetradecanoyl, n-C14:0) [cytosol]

3. 1,2 diacylglycerol transport via flipping (periplasm to cytoplasm, n-C14:1)
   1,2-Diacyl-sn-glycerol (ditetradec-7-enoyl, n-C14:1) [periplasm] → 1,2-Diacyl-sn-glycerol (ditetradec-7-enoyl, n-C14:1) [cytosol]

4. 1,2 diacylglycerol transport via flipping (periplasm to cytoplasm, n-C16:1)
   1,2-Diacyl-sn-glycerol (dihexadec-9-enoyl, n-C16:1) [periplasm] → 1,2-Diacyl-sn-glycerol (dihexadec-9-enoyl, n-C16:1) [cytosol]

5. 1,2 diacylglycerol transport via flipping (periplasm to cytoplasm, n-C18:1)
   1,2-Diacyl-sn-glycerol (dioctadec-11-enoyl, n-C18:1) [periplasm] → 1,2-Diacyl-sn-glycerol (dioctadec-11-enoyl, n-C18:1) [cytosol]

6. 2-Acyl-sn-glycero-3-phosphoethanolamine (n-C12:0) transporter via facilitated diffusion (periplasm)
   2-Acyl-sn-glycero-3-phosphoethanolamine (n-C12:0) [periplasm] → 2-Acyl-sn-glycero-3-phosphoethanolamine (n-C12:0) [cytosol]

7. 2-Acyl-sn-glycero-3-phosphoethanolamine (n-C14:0) transporter via facilitated diffusion (periplasm)
   2-Acyl-sn-glycero-3-phosphoethanolamine (n-C14:0) [periplasm] → 2-Acyl-sn-glycero-3-phosphoethanolamine (n-C14:0) [cytosol]

8. 2-Acyl-sn-glycero-3-phosphoethanolamine (n-C14:1) transporter via facilitated diffusion (periplasm)
   2-Acyl-sn-glycero-3-phosphoethanolamine (n-C14:1) [periplasm] → 2-Acyl-sn-glycero-3-phosphoethanolamine (n-C14:1) [cytosol]

9. 2-Acyl-sn-glycero-3-phosphoethanolamine (n-C16:1) transporter via facilitated diffusion (periplasm)
   2-Acyl-sn-glycero-3-phosphoethanolamine (n-C16:1) [periplasm] → 2-Acyl-sn-glycero-3-phosphoethanolamine (n-C16:1) [cytosol]

10. 2-Acyl-sn-glycero-3-phosphoethanolamine (n-C18:1) transporter via facilitated diffusion (periplasm)
   2-Acyl-sn-glycero-3-phosphoethanolamine (n-C18:1) [periplasm] → 2-Acyl-sn-glycero-3-phosphoethanolamine (n-C18:1) [cytosol]

11. 2-Acyl-sn-glycero-3-phosphoglycerol (n-C12:0) transporter via facilitated diffusion (periplasm)
   2-Acyl-sn-glycero-3-phosphoglycerol (n-C12:0) [periplasm] → 2-Acyl-sn-glycero-3-phosphoglycerol (n-C12:0) [cytosol]

12. 2-Acyl-sn-glycero-3-phosphoglycerol (n-C14:0) transporter via facilitated diffusion (periplasm)
   2-Acyl-sn-glycero-3-phosphoglycerol (n-C14:0) [periplasm] → 2-Acyl-sn-glycero-3-phosphoglycerol (n-C14:0) [cytosol]

13. 2-Acyl-sn-glycero-3-phosphoglycerol (n-C14:1) transporter via facilitated diffusion (periplasm)
   2-Acyl-sn-glycero-3-phosphoglycerol (n-C14:1) [periplasm] → 2-Acyl-sn-glycero-3-phosphoglycerol (n-C14:1) [cytosol]

14. 2-Acyl-sn-glycero-3-phosphoglycerol (n-C16:0) transporter via facilitated diffusion (periplasm)
   2-Acyl-sn-glycero-3-phosphoglycerol (n-C16:0) [periplasm] → 2-Acyl-sn-glycero-3-phosphoglycerol (n-C16:0) [cytosol]

15. 2-Acyl-sn-glycero-3-phosphoglycerol (n-C16:1) transporter via facilitated diffusion (periplasm)
   2-Acyl-sn-glycero-3-phosphoglycerol (n-C16:1) [periplasm] → 2-Acyl-sn-glycero-3-phosphoglycerol (n-C16:1) [cytosol]

16. 2-Acyl-sn-glycero-3-phosphoglycerol (n-C18:0) transporter via facilitated diffusion (periplasm)
   2-Acyl-sn-glycero-3-phosphoglycerol (n-C18:0) [periplasm] → 2-Acyl-sn-glycero-3-phosphoglycerol (n-C18:0) [cytosol]

17. 2-Acyl-sn-glycero-3-phosphoglycerol (n-C18:1) transporter via facilitated diffusion (periplasm)
   2-Acyl-sn-glycero-3-phosphoglycerol (n-C18:1) [periplasm] → 2-Acyl-sn-glycero-3-phosphoglycerol (n-C18:1) [cytosol]

18. Acetate reversible transport via proton symport (periplasm)
   Acetate [periplasm] + H+ [periplasm] ⇌ Acetate [cytosol] + H+ [cytosol]
   Genes: WP_012148339.1

19. Arginine/agmatine antiport (periplasm)
   Agmatine [cytosol] + L-Arginine [periplasm] ⇌ L-Arginine [cytosol] + Agmatine [periplasm]
   Genes: WP_012148612.1

20. Aspartate transport via proton symport (2 H) (periplasm)
   L-Aspartate [periplasm] + 2 H+ [periplasm] → L-Aspartate [cytosol] + 2 H+ [cytosol]
   Genes: WP_012148339.1

21. Benzoate transport in via proton symport (periplasm)
   H+ [periplasm] + Benzoate [periplasm] → H+ [cytosol] + Benzoate [cytosol]
   Genes: WP_012148339.1

22. Calcium transport via ABC system (periplasm), EC 3.6.3.8
   ATP [cytosol] + H2O [cytosol] + Calcium [periplasm] → ADP [cytosol] + Calcium [cytosol] + H+ [cytosol] + Phosphate [cytosol]

23. L-carnitine outward transport (H+ antiport)
   L-Carnitine [periplasm] + H+ [periplasm] ⇌ L-Carnitine [cytosol] + H+ [cytosol]
   Genes: WP_012149236.1

24. Crotonobetaine transport via ABC system (periplasm)
   ATP [cytosol] + H2O [cytosol] + Crotonobetaine [periplasm] → ADP [cytosol] + Crotonobetaine [cytosol] + H+ [cytosol] + Phosphate [cytosol]

25. Cronobetaine outward transport (H+ antiport)
   Crotonobetaine [periplasm] + H+ [periplasm] ⇌ Crotonobetaine [cytosol] + H+ [cytosol]
   Genes: WP_012149236.1

26. D-alanine transport in via proton symport (periplasm)
   D-Alanine [periplasm] + H+ [periplasm] → D-Alanine [cytosol] + H+ [cytosol]

27. 1-deoxy-d-xyluose transport
   H+ [periplasm] + 1-deoxy-D-xylulose [periplasm] → 1-deoxy-D-xylulose [cytosol] + H+ [cytosol]

28. Enterochelin transport (secretion)
   Enterochelin [cytosol] + H+ [periplasm] → H+ [cytosol] + Enterochelin [periplasm]

29. Fumarate transport via proton symport (2 H) (periplasm)
   Fumarate [periplasm] + 2 H+ [periplasm] → Fumarate [cytosol] + 2 H+ [cytosol]
   Genes: WP_012148339.1

30. Glycine betaine transport via proton symport (periplasm)
   Glycine betaine [periplasm] + H+ [periplasm] → Glycine betaine [cytosol] + H+ [cytosol]
   Genes: WP_012149236.1

31. Glycerol-3-phosphate : phosphate antiporter (periplasm)
   Phosphate [cytosol] + Glycerol 3-phosphate [periplasm] → Glycerol 3-phosphate [cytosol] + Phosphate [periplasm]
   Genes: WP_012148205.1

32. Glycerol transport via channel (periplasm)
   Glycerol [cytosol] ⇌ Glycerol [periplasm]
   Genes: none (spontaneous)

33. Reduced glutathione via ABC system (periplasm)
   ATP [cytosol] + H2O [cytosol] + Reduced glutathione [periplasm] → ADP [cytosol] + Reduced glutathione [cytosol] + H+ [cytosol] + Phosphate [cytosol]

34. H2O transport via diffusion (periplasm)
   H2O [periplasm] ⇌ H2O [cytosol]
   Genes: none (spontaneous)

35. H2s transport (periplasm)
   Hydrogen sulfide [cytosol] → Hydrogen sulfide [periplasm]
   Genes: none (spontaneous)

36. KDO(2)-lipid IV A transport via ABC system (periplasm)
   ATP [cytosol] + H2O [cytosol] + KDO(2)-lipid IV(A) [cytosol] → ADP [cytosol] + H+ [cytosol] + Phosphate [cytosol] + KDO(2)-lipid IV(A) [periplasm]
   Genes: WP_012148390.1 or WP_012148821.1

37. Malate transport via proton symport (2 H) (periplasm)
   2 H+ [periplasm] + L-Malate [periplasm] → 2 H+ [cytosol] + L-Malate [cytosol]
   Genes: WP_012148339.1

38. Oxaloacetate transport via proton symport 2 H  periplasm
   2 H+ [periplasm] + Oxaloacetate [periplasm] → 2 H+ [cytosol] + Oxaloacetate [cytosol]
   Genes: WP_012148339.1

39. Orotate transport via proton symport (2 H) (periplasm)
   2 H+ [periplasm] + Orotate [periplasm] → 2 H+ [cytosol] + Orotate [cytosol]
   Genes: WP_012148339.1

40. Phosphatidate transport via ABC system (n-C12:0, periplasm)
   ATP [cytosol] + H2O [cytosol] + 1,2-didodecanoyl-sn-glycerol 3-phosphate [cytosol] → ADP [cytosol] + H+ [cytosol] + Phosphate [cytosol] + 1,2-didodecanoyl-sn-glycerol 3-phosphate [periplasm]
   Genes: WP_012148390.1 or WP_012148821.1

41. Phosphatidate transport via ABC system (n-C14:0, periplasm)
   ATP [cytosol] + H2O [cytosol] + 1,2-ditetradecanoyl-sn-glycerol 3-phosphate [cytosol] → ADP [cytosol] + H+ [cytosol] + Phosphate [cytosol] + 1,2-ditetradecanoyl-sn-glycerol 3-phosphate [periplasm]
   Genes: WP_012148390.1 or WP_012148821.1

42. Phosphatidate transport via ABC system (n-C14:1, periplasm)
   ATP [cytosol] + H2O [cytosol] + 1,2-ditetradec-7-enoyl-sn-glycerol 3-phosphate [cytosol] → ADP [cytosol] + H+ [cytosol] + Phosphate [cytosol] + 1,2-ditetradec-7-enoyl-sn-glycerol 3-phosphate [periplasm]
   Genes: WP_012148390.1 or WP_012148821.1

43. Phosphatidate transport via ABC system (n-C16:1, periplasm)
   ATP [cytosol] + H2O [cytosol] + 1,2-dihexadec-9-enoyl-sn-glycerol 3-phosphate [cytosol] → ADP [cytosol] + H+ [cytosol] + Phosphate [cytosol] + 1,2-dihexadec-9-enoyl-sn-glycerol 3-phosphate [periplasm]
   Genes: WP_012148390.1 or WP_012148821.1

44. Phosphatidate transport via ABC system (n-C18:0, periplasm)
   ATP [cytosol] + H2O [cytosol] + 1,2-dioctadecanoyl-sn-glycerol 3-phosphate [cytosol] → ADP [cytosol] + H+ [cytosol] + Phosphate [cytosol] + 1,2-dioctadecanoyl-sn-glycerol 3-phosphate [periplasm]
   Genes: WP_012148390.1 or WP_012148821.1

45. Phosphatidate transport via ABC system (n-C18:1, periplasm)
   ATP [cytosol] + H2O [cytosol] + 1,2-dioctadec-11-enoyl-sn-glycerol 3-phosphate [cytosol] → ADP [cytosol] + H+ [cytosol] + Phosphate [cytosol] + 1,2-dioctadec-11-enoyl-sn-glycerol 3-phosphate [periplasm]
   Genes: WP_012148390.1 or WP_012148821.1

46. Phosphatidylethanolamine transport via ABC system (n-C12:0, periplasm)
   ATP [cytosol] + H2O [cytosol] + Phosphatidylethanolamine (didodecanoyl, n-C12:0) [cytosol] → ADP [cytosol] + H+ [cytosol] + Phosphate [cytosol] + Phosphatidylethanolamine (didodecanoyl, n-C12:0) [periplasm]
   Genes: WP_012148390.1 or WP_012148821.1 or WP_012148915.1

47. Phosphatidylethanolamine transport via ABC system (n-C14:0, periplasm)
   ATP [cytosol] + H2O [cytosol] + Phosphatidylethanolamine (ditetradecanoyl, n-C14:0) [cytosol] → ADP [cytosol] + H+ [cytosol] + Phosphate [cytosol] + Phosphatidylethanolamine (ditetradecanoyl, n-C14:0) [periplasm]
   Genes: WP_012148390.1 or WP_012148821.1

48. Phosphatidylethanolamine transport via ABC system (n-C14:1, periplasm)
   ATP [cytosol] + H2O [cytosol] + Phosphatidylethanolamine (ditetradec-7-enoyl, n-C14:1) [cytosol] → ADP [cytosol] + H+ [cytosol] + Phosphate [cytosol] + Phosphatidylethanolamine (ditetradec-7-enoyl, n-C14:1) [periplasm]
   Genes: WP_012148390.1 or WP_012148821.1

49. Phosphatidylethanolamine transport via ABC system (n-C16:0, periplasm)
   ATP [cytosol] + H2O [cytosol] + Phosphatidylethanolamine (dihexadecanoyl, n-C16:0) [cytosol] → ADP [cytosol] + H+ [cytosol] + Phosphate [cytosol] + Phosphatidylethanolamine (dihexadecanoyl, n-C16:0) [periplasm]
   Genes: WP_012148390.1 or WP_012148821.1 or WP_012148915.1

50. Phosphatidylethanolamine transport via ABC system (n-C16:1, periplasm)
   ATP [cytosol] + H2O [cytosol] + Phosphatidylethanolamine (dihexadec-9enoyl, n-C16:1) [cytosol] → ADP [cytosol] + H+ [cytosol] + Phosphate [cytosol] + Phosphatidylethanolamine (dihexadec-9enoyl, n-C16:1) [periplasm]
   Genes: WP_012148390.1 or WP_012148821.1 or WP_012148915.1

51. Phosphatidylethanolamine transport via ABC system (n-C18:0, periplasm)
   ATP [cytosol] + H2O [cytosol] + Phosphatidylethanolamine (dioctadecanoyl, n-C18:0) [cytosol] → ADP [cytosol] + H+ [cytosol] + Phosphate [cytosol] + Phosphatidylethanolamine (dioctadecanoyl, n-C18:0) [periplasm]
   Genes: WP_012148390.1 or WP_012148821.1 or WP_012148915.1

52. Phosphatidylethanolamine transport via ABC system (n-C18:1, periplasm)
   ATP [cytosol] + H2O [cytosol] + Phosphatidylethanolamine (dioctadec-11-enoyl, n-C18:1) [cytosol] → ADP [cytosol] + H+ [cytosol] + Phosphate [cytosol] + Phosphatidylethanolamine (dioctadec-11-enoyl, n-C18:1) [periplasm]
   Genes: WP_012148390.1 or WP_012148821.1 or WP_012148915.1

53. Phosphatidylglycerol transport via ABC system (n-C12:0, periplasm)
   ATP [cytosol] + H2O [cytosol] + Phosphatidylglycerol (didodecanoyl, n-C12:0) [cytosol] → ADP [cytosol] + H+ [cytosol] + Phosphate [cytosol] + Phosphatidylglycerol (didodecanoyl, n-C12:0) [periplasm]
   Genes: WP_012148390.1 or WP_012148821.1

54. Phosphatidylglycerol transport via ABC system (n-C14:0, periplasm)
   ATP [cytosol] + H2O [cytosol] + Phosphatidylglycerol (ditetradecanoyl, n-C14:0) [cytosol] → ADP [cytosol] + H+ [cytosol] + Phosphate [cytosol] + Phosphatidylglycerol (ditetradecanoyl, n-C14:0) [periplasm]
   Genes: WP_012148390.1 or WP_012148821.1

55. Phosphatidylglycerol transport via ABC system (n-C14:1, periplasm)
   ATP [cytosol] + H2O [cytosol] + Phosphatidylglycerol (ditetradec-7-enoyl, n-C14:1) [cytosol] → ADP [cytosol] + H+ [cytosol] + Phosphate [cytosol] + Phosphatidylglycerol (ditetradec-7-enoyl, n-C14:1) [periplasm]
   Genes: WP_012148390.1 or WP_012148821.1

56. Phosphatidylglycerol transport via ABC system (n-C16:0, periplasm)
   ATP [cytosol] + H2O [cytosol] + Phosphatidylglycerol (dihexadecanoyl, n-C16:0) [cytosol] → ADP [cytosol] + H+ [cytosol] + Phosphate [cytosol] + Phosphatidylglycerol (dihexadecanoyl, n-C16:0) [periplasm]
   Genes: WP_012148390.1 or WP_012148821.1

57. Phosphatidylglycerol transport via ABC system (n-C16:1, periplasm)
   ATP [cytosol] + H2O [cytosol] + Phosphatidylglycerol (dihexadec-9-enoyl, n-C16:1) [cytosol] → ADP [cytosol] + H+ [cytosol] + Phosphate [cytosol] + Phosphatidylglycerol (dihexadec-9-enoyl, n-C16:1) [periplasm]
   Genes: WP_012148390.1 or WP_012148821.1

58. Phosphatidylglycerol transport via ABC system (n-C18:0, periplasm)
   ATP [cytosol] + H2O [cytosol] + Phosphatidylglycerol (dioctadecanoyl, n-C18:0) [cytosol] → ADP [cytosol] + H+ [cytosol] + Phosphate [cytosol] + Phosphatidylglycerol (dioctadecanoyl, n-C18:0) [periplasm]
   Genes: WP_012148390.1 or WP_012148821.1

59. Phosphatidylglycerol transport via ABC system (n-C18:1, periplasm)
   ATP [cytosol] + H2O [cytosol] + Phosphatidylglycerol (dioctadec-11-enoyl, n-C18:1) [cytosol] → ADP [cytosol] + H+ [cytosol] + Phosphate [cytosol] + Phosphatidylglycerol (dioctadec-11-enoyl, n-C18:1) [periplasm]
   Genes: WP_012148390.1 or WP_012148821.1

60. Phosphatidylglycerophosphate transport via ABC system (n-C12:0, periplasm)
   ATP [cytosol] + H2O [cytosol] + Phosphatidylglycerophosphate (didodecanoyl, n-C12:0) [cytosol] → ADP [cytosol] + H+ [cytosol] + Phosphate [cytosol] + Phosphatidylglycerophosphate (didodecanoyl, n-C12:0) [periplasm]
   Genes: WP_012148390.1 or WP_012148821.1 or WP_012148915.1

61. Phosphatidylglycerophosphate transport via ABC system (n-C14:0, periplasm)
   ATP [cytosol] + H2O [cytosol] + Phosphatidylglycerophosphate (ditetradecanoyl, n-C14:0) [cytosol] → ADP [cytosol] + H+ [cytosol] + Phosphate [cytosol] + Phosphatidylglycerophosphate (ditetradecanoyl, n-C14:0) [periplasm]
   Genes: WP_012148390.1 or WP_012148821.1

62. Phosphatidylglycerophosphate transport via ABC system (n-C14:1, periplasm)
   ATP [cytosol] + H2O [cytosol] + Phosphatidylglycerophosphate (ditetradec-7-enoyl, n-C14:1) [cytosol] → ADP [cytosol] + H+ [cytosol] + Phosphate [cytosol] + Phosphatidylglycerophosphate (ditetradec-7-enoyl, n-C14:1) [periplasm]
   Genes: WP_012148390.1 or WP_012148821.1

63. Phosphatidylglycerophosphate transport via ABC system (n-C16:0, periplasm)
   ATP [cytosol] + H2O [cytosol] + Phosphatidylglycerophosphate (dihexadecanoyl, n-C16:0) [cytosol] → ADP [cytosol] + H+ [cytosol] + Phosphate [cytosol] + Phosphatidylglycerophosphate (dihexadecanoyl, n-C16:0) [periplasm]
   Genes: WP_012148390.1 or WP_012148821.1 or WP_012148915.1

64. Phosphatidylglycerophosphate transport via ABC system (n-C16:1, periplasm)
   ATP [cytosol] + H2O [cytosol] + Phosphatidylglycerophosphate (dihexadec-9-enoyl, n-C16:1) [cytosol] → ADP [cytosol] + H+ [cytosol] + Phosphate [cytosol] + Phosphatidylglycerophosphate (dihexadec-9-enoyl, n-C16:1) [periplasm]
   Genes: WP_012148390.1 or WP_012148821.1 or WP_012148915.1

65. Phosphatidylglycerophosphate transport via ABC system (n-C18:0, periplasm)
   ATP [cytosol] + H2O [cytosol] + Phosphatidylglycerophosphate (dioctadecanoyl, n-C18:0) [cytosol] → ADP [cytosol] + H+ [cytosol] + Phosphate [cytosol] + Phosphatidylglycerophosphate (dioctadecanoyl, n-C18:0) [periplasm]
   Genes: WP_012148390.1 or WP_012148821.1 or WP_012148915.1

66. Phosphatidylglycerophosphate transport via ABC system (n-C18:1, periplasm)
   ATP [cytosol] + H2O [cytosol] + Phosphatidylglycerophosphate (dioctadec-11-enoyl, n-C18:1) [cytosol] → ADP [cytosol] + H+ [cytosol] + Phosphate [cytosol] + Phosphatidylglycerophosphate (dioctadec-11-enoyl, n-C18:1) [periplasm]
   Genes: WP_012148390.1 or WP_012148821.1 or WP_012148915.1

67. Phosphate transport in via three Na+ symporter (periplasm)
   3 Sodium [periplasm] + Phosphate [periplasm] → 3 Sodium [cytosol] + Phosphate [cytosol]

68. L-proline reversible transport via proton symport (periplasm)
   H+ [periplasm] + L-Proline [periplasm] ⇌ H+ [cytosol] + L-Proline [cytosol]
   Genes: WP_012149236.1

69. Succinate transport via proton symport (2 H) (periplasm)
   2 H+ [periplasm] + Succinate [periplasm] → 2 H+ [cytosol] + Succinate [cytosol]
   Genes: WP_012148339.1

70. UHBZ1t LPAREN pp RPAREN
   H+ [periplasm] + 4-Hydroxybenzoate [periplasm] ⇌ 4-Hydroxybenzoate [cytosol] + H+ [cytosol]

71. Citrate transport out via proton antiport (periplasm)
   Citrate [cytosol] + H+ [periplasm] → H+ [cytosol] + Citrate [periplasm]

72. CITt kt
   Citrate [periplasm] + H+ [periplasm] → Citrate [cytosol] + H+ [cytosol]
   Genes: WP_012148575.1

73. D-carnitine outward transport (H+ antiport)
   D-Carnitine [periplasm] + H+ [periplasm] ⇌ D-Carnitine [cytosol] + H+ [cytosol]
   Genes: WP_012149236.1

74. L-carnitine/D-carnitine antiporter (periplasm)
   D-Carnitine [cytosol] + L-Carnitine [periplasm] → L-Carnitine [cytosol] + D-Carnitine [periplasm]

Subsystem: Transport, Inner Membrane